A KEGG organism pathway
Organism: Hydrogenobacter thermophilus (Prokaryotes > Bacteria > Aquificota > Hydrogenobacter)
Projected from a reference pathway through KEGG orthologs, so not all of it need apply to this organism.

## Reaction sequence 1
Step 1: UDP-glucose => UDP-glucuronate. UDP-glucose + H2O + 2 NAD+ <=> UDP-glucuronate + 2 NADH + 2 H+ (R00286, EC 1.1.1.22). Catalysed by UDPglucose 6-dehydrogenase: nsd (HTH_0366).
Step 2: UDP-glucuronate <=> UDP-D-galacturonate (R01385, EC 5.1.3.6). Catalysed by UDP-glucuronate 4-epimerase: HTH_1357.

The pathway described above: Ascorbate and aldarate metabolism - Hydrogenobacter thermophilus
KEGG pathway hth00053
Class: Metabolism > Carbohydrate metabolism

## Modules complete in this genome
UDP-GlcA/GalA biosynthesis, UDP-Glc => UDP-GlcA => UDP-GalA (M00999)
